Nucleotide metabolism

Organism: Phoenix dactylifera
Source: Plant Reactome R-PDA-5655149; GO: nucleotide metabolic process (GO:0009117)

Inferred computationally, by protein orthology, from the curated rice pathway; names of forms and residue numbers follow that pathway's proteins.

Part of: Metabolism and regulation
Sub-pathways:
- PRPP biosynthesis I
- Ureide biosynthesis

Genes (sub-pathways included) (13): PDK_30s1151911g001, PDK_30s1208961g005, PDK_30s661191g014, PDK_30s775431g006, PDK_30s782891g001, PDK_30s855711g002, PDK_30s873671g003, PDK_30s919871g001, PDK_30s925071g006, PDK_30s930051g001, PDK_30s933551g001, PDK_30s933551g002, PDK_30s994121g001